# GHRH
Organism: Equus caballus

Receptors in cell-cell communication lists:
- GHRHR: listed by ConnectomeDB2025; inferred from the human pair; PMID 1333056, 7680413
- GHSR: listed by ConnectomeDB2025; inferred from the human pair; PMID 19088192